A KEGG organism pathway
Organism: Mandrillus leucophaeus (drill) (Eukaryotes > Animals > Mammals > Primates)
Projected from a reference pathway through KEGG orthologs, so not all of it need apply to this organism.

[Interactions and regulation (reference wiring, genes placed by orthology)]
DCHS1/105532349 [DCHS1_2] binds FAT4.
105538880 [CSNK1E] activates FAT4 by phosphorylation.
LIX1L activates FAT4.
LLGL1/LLGL2 inhibits PRKCI.
PRKCI indirectly activates RASSF2/RASSF4.
RASSF2/RASSF4 inhibits STK3.
STK3 activates LATS1/LATS2 and MOB1A/MOB1B by phosphorylation.
ACTG1/ACTB indirectly inhibits LATS1/LATS2.
RERE binds FAT4.
TP63 activates STK3.
MAPK9/MAPK8/MAPK10 indirectly inhibits LATS1/LATS2.
NF2 binds WWC1.
NF2 activates SAV1.
WWC1 activates SAV1.
TEAD4 group (TEAD4, TEAD1, TEAD2, TEAD3) induces expression of CCNE2/CCNE1, MYC, WWC1, CRB2/CRB1 and WNT1.
CRB2/CRB1 binds CRB2/CRB1.
LIMD1/AJUBA inhibits SAV1 and LATS1/LATS2.
TSHZ1/TSHZ2/TSHZ3 induces expression of MYC.

[Genes]
WNT1 (105544955): proto-oncogene Wnt-1 [K03209]
PPP2R1A (105528891): serine/threonine-protein phosphatase 2A 65 kDa regulatory subunit A alpha isoform [K03456]
PPP2R1B (105537397): serine/threonine-protein phosphatase 2A 65 kDa regulatory subunit A beta isoform isoform X1 [K03456]
PPP2R2D (105540292): serine/threonine-protein phosphatase 2A 55 kDa regulatory subunit B delta isoform isoform X1 [K04354]
PPP2R2A (105542334): serine/threonine-protein phosphatase 2A 55 kDa regulatory subunit B alpha isoform isoform X1 [K04354]
PPP2R2B (105554910): serine/threonine-protein phosphatase 2A 55 kDa regulatory subunit B beta isoform isoform X1 [K04354]
PPP2R2C (105555283): protein phosphatase 2, regulatory subunit B, gamma isoform X1 [K04354]
MYC (105537628): myc proto-oncogene protein [K04377]
PPP2CA (105531324): serine/threonine-protein phosphatase 2A catalytic subunit alpha isoform [K04382; EC 3.1.3.16]
PPP2CB (105537996): serine/threonine-protein phosphatase 2A catalytic subunit beta isoform [K04382; EC 3.1.3.16]
STK3 (105553853): serine/threonine-protein kinase 3 [K04412]
MAPK9 (105537274): mitogen-activated protein kinase 9 isoform X1 [K04440; EC 2.7.11.24]
MAPK8 (105547365): mitogen-activated protein kinase 8 [K04440; EC 2.7.11.24]
MAPK10 (105554734): mitogen-activated protein kinase 10 isoform X1 [K04440; EC 2.7.11.24]
SMAD1 (105544583): mothers against decapentaplegic homolog 1 [K04676]
RERE (105540771): arginine-glutamic acid dipeptide repeats protein [K05628]
ACTG1 (105549083): actin, cytoplasmic 2 [K05692]
ACTB (105551087): actin, cytoplasmic 1 isoform X1 [K05692]
PRKCI (105549707): protein kinase C iota type [K06069; EC 2.7.11.13]
PALS1 (105549626): MAGUK p55 subfamily member 5 isoform X1 [K06091]
PARD6B (105548954): partitioning defective 6 homolog beta [K06093]
PARD6A (105551470): partitioning defective 6 homolog alpha isoform X1 [K06093]
LLGL1 (105536038): lethal(2) giant larvae protein homolog 1 [K06094]
LLGL2 (105539175): lethal(2) giant larvae protein homolog 2 isoform X1 [K06094]
MPDZ (105530381): multiple PDZ domain protein [K06095]
CCNE2 (105538723): G1/S-specific cyclin-E2 isoform X1 [K06626]
CCNE1 (105550361): G1/S-specific cyclin-E1 isoform X1 [K06626]
YWHAE (105553496): 14-3-3 protein epsilon isoform X1 [K06630]
MOB1A (105540222): MOB kinase activator 1 [K06685]
MOB1B (105552464): MOB kinase activator 1 [K06685]
LATS1 (105528779): serine/threonine-protein kinase LATS1 [K08791; EC 2.7.11.1]
LATS2 (105537059): serine/threonine-protein kinase LATS2 [K08791; EC 2.7.11.1]
105538880: casein kinase I isoform epsilon [K08960; EC 2.7.11.1]
TSHZ1 (105536500): teashirt [K09236]
TSHZ2 (105538298): teashirt [K09236]
TSHZ3 (105550354): teashirt [K09236]
TEAD4 (105529898): transcriptional enhancer factor [K09448]
TEAD1 (105534328): transcriptional enhancer factor [K09448]
TEAD2 (105539153): transcriptional enhancer factor [K09448]
TEAD3 (105544395): transcriptional enhancer factor [K09448]
RASSF2 (105536003): Ras association domain-containing protein 2/4 [K09851]
RASSF4 (105538673): Ras association domain-containing protein 2/4 [K09851]
TP63 (105553754): tumor protein p63 [K10149]
DLG1 (105545916): disks large homolog 1 isoform X1 [K12076]
SCRIB (105536306): protein scribble homolog [K16175]
YWHAQ (105528530): 14-3-3 protein theta isoform X1 [K16197]
YWHAZ (105542098): 14-3-3 protein zeta/delta isoform X1 [K16197]
YWHAB (105552102): 14-3-3 protein beta/alpha [K16197]
105553393: LOW QUALITY PROTEIN: 14-3-3 protein beta/alpha [K16197]
105532349: protocadherin-16/23 [K16507]
DCHS1 (105533924): protocadherin-16/23 [K16507]
FAT4 (105538393): protocadherin Fat 4 [K16669]
LIX1L (105550301): LIX1-like protein [K16673]
ZDHHC14 (105536937): palmitoyltransferase ZDHHC14/18 [K16675; EC 2.3.1.225]
ZDHHC18 (105540904): palmitoyltransferase ZDHHC14/18 [K16675; EC 2.3.1.225]
LPP (105553747): lipoma-prefererred partner [K16676]
CRB2 (105528685): protein crumbs [K16681]
CRB1 (105550682): protein crumbs [K16681]
LIMD1 (105540443): LIM domain-containing protein 1 [K16682]
AJUBA (105547175): LIM domain-containing protein ajuba isoform X1 [K16682]
NF2 (105550718): merlin [K16684]
WWC1 (105552256): protein KIBRA [K16685]
SAV1 (105553621): scaffold protein salvador [K16686]
DLG5 (105535688): discs large protein 5 [K24050]

This pathway is Hippo signaling pathway - fly - Mandrillus leucophaeus (drill).
KEGG pathway mleu04391
Class: Environmental Information Processing > Signal transduction
